One subsystem of AGORA2 Neisseria sicca VK64, a genome-scale metabolic model of Neisseria sicca VK64, version 2.01: 15 reactions and 6 genes.
Reactions are grouped by the subsystem they have in other AGORA2 strains.

reaction | equation | compartment | EC | gene rule | PMID
Chorismate pyruvate lyase | chorismate -> 4-hydroxybenzoate + Pyruvate | cytoplasm | 4.1.3.40 | HMPREF1051_RS11825 | -
Hydroxybenzoate octaprenyltransferase | 4-hydroxybenzoate + all-trans-Octaprenyl diphosphate -> 3-Octaprenyl-4-hydroxybenzoate + Diphosphate | cytoplasm | 2.5.1.39 | HMPREF1051_RS11830 | -
Octaprenyl-hydroxybenzoate decarboxylase | 3-Octaprenyl-4-hydroxybenzoate + H+ -> 2-Octaprenylphenol + CO2 | cytoplasm | 4.1.1.- | HMPREF1051_RS11275 or HMPREF1051_RS11640 | -
R04987 | 2-Octaprenylphenol + H+ + NADPH + O2 -> 2-Octaprenyl-6-hydroxyphenol + H2O + NADP+ | cytoplasm | 1.14.13.- | HMPREF1051_RS10910 | -
2-octaprenyl-6-hydroxyphenol methylase | 2-Octaprenyl-6-hydroxyphenol + S-Adenosyl-L-methionine -> 2-Octaprenyl-6-methoxyphenol + S-Adenosyl-L-homocysteine + H+ | cytoplasm | 2.1.1.222, 2.1.1.64 | HMPREF1051_RS03735 | -
2-octaprenyl-6-methoxyphenol hydroxylase (anaerobic) | 2-Octaprenyl-6-methoxyphenol + 2 ATP + 3 H2O + NAD+ -> 2-Octaprenyl-6-methoxy-1,4-benzoquinol + 2 ADP + 3 H+ + NADH + 2 phosphate | cytoplasm | 1.14.13.- | - | -
2-Octaprenyl-6-methoxy-benzoquinol methylase | 2-Octaprenyl-6-methoxy-1,4-benzoquinol + S-Adenosyl-L-methionine -> 2-Octaprenyl-3-methyl-6-methoxy- 1,4-benzoquinol + S-Adenosyl-L-homocysteine + H+ | cytoplasm | 2.1.1.201 | - | -
2-Octaprenyl-3-methyl-6-methoxy-1,4-benzoquinol hydroxylase (anaerobic) | 2-Octaprenyl-3-methyl-6-methoxy- 1,4-benzoquinol + 2 ATP + 3 H2O + NAD+ -> 2-Octaprenyl-3-methyl-5-hydroxy-6-methoxy-1,4-benzoquinol + 2 ADP + 3 H+ + NADH + 2 phosphate | cytoplasm | 1.14.13.- | - | -
3-Dimethylubiquinonol 3-methyltransferase | 2-Octaprenyl-3-methyl-5-hydroxy-6-methoxy-1,4-benzoquinol + S-Adenosyl-L-methionine -> S-Adenosyl-L-homocysteine + H+ + Ubiquinol-8 | cytoplasm | 2.1.1.64 | - | -
S-adenosylmethione:2-demthylmenaquinone methyltransferase (menaquinone 7), reversed | S-Adenosyl-L-homocysteine + H+ + Menaquinone 7 -> 2-Demethylmenaquinone 7 + S-Adenosyl-L-methionine | cytoplasm | 2.1.1.163 | - | -
1,4-dihydroxy-2-naphthoate polyprenyltransferase | 2-Demethylmenaquinone 7 + CO2 + NADH + Diphosphate -> 1,4-Dihydroxy-2-naphthoate + all-trans-Heptaprenyl diphosphate + NAD+ | cytoplasm | 2.5.1.74 | - | -
1,4-dihydroxy-2-naphthoate octaprenyltransferase | 1,4-Dihydroxy-2-naphthoate + H+ + all-trans-Octaprenyl diphosphate -> 2-Demethylmenaquinol 8 + CO2 + Diphosphate | cytoplasm | 2.5.1.74 | - | -
S-adenosylmethione:2-demthylmenaquinole methyltransferase (menaquinone 8) | 2-Demethylmenaquinol 8 + S-Adenosyl-L-methionine -> S-Adenosyl-L-homocysteine + H+ + Menaquinol 8 | cytoplasm | 2.1.1.163 | - | -
3-demethylubiquinone-9 3-o-methyltransferase | S-Adenosyl-L-methionine + 2-Octaprenyl-3-methyl-5-hydroxy-6-methoxy-1,4-benzoquinone <-> S-Adenosyl-L-homocysteine + Ubiquinone-8 | cytoplasm | 2.1.1.64 | HMPREF1051_RS03735 | -
2-Octaprenylphenol hydroxylase (anaerobic) | 2-Octaprenylphenol + 2 ATP + 3 H2O + NAD+ -> 2-Octaprenyl-6-hydroxyphenol + 2 ADP + 3 H+ + NADH + 2 phosphate | cytoplasm | - | - | -

Subsystem: Ubiquinone and other terpenoid-quinone biosynthesis